IMP biosynthesis via salvage pathway in Flavobacterium degerlachei

Class: Purine metabolism. Proteins placed by automatic annotation (unreviewed entries).

Sub-pathway: IMP from hypoxanthine
Step 1 of 1: hypoxanthine phosphoribosyltransferase (EC 2.4.2.8). Genes: SAMN05444338_10431 (A0A1H2VAW3)
  IMP + diphosphate = hypoxanthine + 5-phospho-alpha-D-ribose 1-diphosphate [RHEA:17973]
  GMP + diphosphate = guanine + 5-phospho-alpha-D-ribose 1-diphosphate [RHEA:25424]
